Cell cycle organisation > mitosis and meiosis > meiotic recombination > DNA strand exchange > RPA presynaptic filament assembly factor complex > component RPA3
Lolium perenne, MapMan bin assignment (PLAZA 5.0)

Identifier: 13.3.5.4.4.3
Parent bin: Cell cycle organisation > mitosis and meiosis > meiotic recombination > DNA strand exchange > RPA presynaptic filament assembly factor complex

Genes assigned to this bin (1):
- V3.Lp_chr3_0G10170
